Pyridoxal 5'-phosphate salvage in Orrella marina

Class: Cofactor metabolism. Proteins placed by automatic annotation (unreviewed entries).

Sub-pathway: pyridoxal 5'-phosphate from pyridoxine 5'-phosphate
Step 1 of 1: pyridoxal 5'-phosphate synthase (EC 1.4.3.5). Genes: pdxH (DBV39_08005, A0A2R4XIS6)
  pyridoxine 5'-phosphate + O2 = pyridoxal 5'-phosphate + H2O2 [RHEA:15149]
  pyridoxamine 5'-phosphate + O2 + H2O = pyridoxal 5'-phosphate + H2O2 + NH4(+) [RHEA:15817]
